Organism: Kiritimatiella glycovorans L21-Fru-AB, genome GCF_001017655.1 (Other_Bacteria); 10 of 11 orthologous groups of one pathway present.

- IlvB, Acetolactate synthase large subunit (COG0028; EC 2.2.1.6): L21SP4_RS05670 (WP_052881745.1, 576 aa)
  2 pyruvate + H(+) = (2S)-2-acetolactate + CO2
- IlvH, Acetolactate synthase small subunit (COG0440; EC 2.2.1.6): L21SP4_RS05665 (WP_052881744.1, 170 aa)
  2 pyruvate + H(+) = (2S)-2-acetolactate + CO2
- IlvC, Ketol-acid reductoisomerase (COG0059; EC 1.1.1.86): L21SP4_RS08090 (WP_052882180.1, 365 aa)
  (1) (2R)-2,3-dihydroxy-3-methylbutanoate + NADP(+) = (2S)-2-acetolactate + NADPH + H(+). (2) (2R,3R)-2,3-dihydroxy-3-methylpentanoate + NADP(+) = (S)-2-ethyl-2-hydroxy-3-oxobutanoate + NADPH + H(+)
- IlvD, Dihydroxyacid dehydratase (COG0129; EC 4.2.1.9): L21SP4_RS00090 (WP_052880753.1, 558 aa)
  (2R)-2,3-dihydroxy-3-methylbutanoate = 3-methyl-2-oxobutanoate + H2O
- LeuA, Isopropylmalate synthase (COG0119; EC 2.3.3.13): L21SP4_RS02500 (WP_052881179.1, 562 aa), L21SP4_RS03490 (WP_201774678.1, 393 aa), L21SP4_RS09045 (WP_052882349.1, 534 aa)
  3-methyl-2-oxobutanoate + acetyl-CoA + H2O = (2S)-2-isopropylmalate + CoA + H(+)
- LeuC, 3-isopropylmalate dehydratase large subunit (COG0065; EC 4.2.1.33): L21SP4_RS07160 (WP_052882012.1, 467 aa)
  (2R,3S)-3-isopropylmalate = (2S)-2-isopropylmalate
- LeuD, 3-isopropylmalate dehydratase small subunit (COG0066; EC 4.2.1.33): L21SP4_RS07155 (WP_052882011.1, 209 aa)
  (2R,3S)-3-isopropylmalate = (2S)-2-isopropylmalate
- IlvE, Branched-chain amino acid aminotransferase (COG0115; EC 2.6.1.42): L21SP4_RS03925 (WP_052881436.1, 332 aa), L21SP4_RS06310 (WP_052881865.1, 584 aa), L21SP4_RS10345 (WP_052882583.1, 288 aa)
  L-leucine + 2-oxoglutarate = 4-methyl-2-oxopentanoate + L-glutamate
- AspB, Alanine aminotransferase (COG0436; EC 2.6.1.2): L21SP4_RS01450 (WP_052880993.1, 407 aa), L21SP4_RS09925 (WP_052882509.1, 395 aa)
  L-alanine + 2-oxoglutarate = pyruvate + L-glutamate
- TyrB, Aromatic amino acid transferase (COG1448; EC 2.6.1.57): L21SP4_RS10530 (WP_201774628.1, 400 aa)
  an aromatic L-alpha-amino acid + 2-oxoglutarate = an aromatic oxo-acid + L-glutamate
Not found in this genome: IlvA (COG1171)

Pathway or system: Isoleucine, leucine, valine biosynthesis.
